Organism: Chara braunii
Source: MapMan bin assignment (PLAZA 5.0)

Genes assigned to this bin (1):
- CBR_g20327

MapMan bin: Multi-process regulation > pyrophosphate homeostasis > plastidial pyrophosphatase
Identifier: 27.6.2
Parent bin: Multi-process regulation > pyrophosphate homeostasis
